A KEGG organism pathway
Organism: Microbacterium betulae (Prokaryotes > Bacteria > Actinomycetota > Microbacterium)
Projected from a reference pathway through KEGG orthologs, so not all of it need apply to this organism.

Reactions
- D-Glucose 1-phosphate => dTDP-glucose. dTTP + D-Glucose 1-phosphate <=> Diphosphate + dTDP-glucose (R02328, EC 2.7.7.24). Catalysed by glucose-1-phosphate thymidylyltransferase: rfbA (N8K70_05715).
- dTDP-glucose => dTDP-4-oxo-6-deoxy-D-glucose. dTDP-glucose <=> dTDP-4-oxo-6-deoxy-D-glucose + H2O (R06513, EC 4.2.1.46). Catalysed by dTDP-glucose 4,6-dehydratase: rfbB (N8K70_05710).

Name of this pathway: Acarbose and validamycin biosynthesis - Microbacterium betulae
KEGG pathway mbet00525
Class: Metabolism > Biosynthesis of other secondary metabolites
